L-isoleucine biosynthesis in Leifsonia soli

Class: Amino-acid biosynthesis. Proteins placed by automatic annotation (unreviewed entries).

Sub-pathway: 2-oxobutanoate from L-threonine
Step 1 of 1: threonine ammonia-lyase (EC 4.3.1.19). Genes: BJ963_001540 (A0A852SZE4)
  L-threonine = 2-oxobutanoate + NH4(+) [RHEA:22108]

Sub-pathway: L-isoleucine from 2-oxobutanoate
Step 1 of 4: acetolactate synthase (EC 2.2.1.6). Genes: BJ963_000630 (A0A852SWM7), BJ963_000629 (A0A852SX85)
  2 pyruvate + H(+) = (2S)-2-acetolactate + CO2 [RHEA:25249]
Step 2 of 4: ketol-acid reductoisomerase (NADP(+)) (EC 1.1.1.86); ketol-acid reductoisomerase [NAD(P)(+)] (EC 1.1.1.383). Genes: ilvC (BJ963_000631, A0A852SWQ7)
  (2R)-2,3-dihydroxy-3-methylbutanoate + NADP(+) = (2S)-2-acetolactate + NADPH + H(+) [RHEA:22068]
  (2R,3R)-2,3-dihydroxy-3-methylpentanoate + NADP(+) = (S)-2-ethyl-2-hydroxy-3-oxobutanoate + NADPH + H(+) [RHEA:13493]
Step 3 of 4: dihydroxy-acid dehydratase (EC 4.2.1.9). Genes: ilvD (BJ963_000628, A0A852SVS6)
  (2R,3R)-2,3-dihydroxy-3-methylpentanoate = (S)-3-methyl-2-oxopentanoate + H2O [RHEA:27694]
  (2R)-2,3-dihydroxy-3-methylbutanoate = 3-methyl-2-oxobutanoate + H2O [RHEA:24809]
Step 4 of 4: branched-chain-amino-acid transaminase (EC 2.6.1.42). Genes: BJ963_000638 (A0A852SVS8)
  L-leucine + 2-oxoglutarate = 4-methyl-2-oxopentanoate + L-glutamate [RHEA:18321]
  L-valine + 2-oxoglutarate = 3-methyl-2-oxobutanoate + L-glutamate [RHEA:24813]
  L-isoleucine + 2-oxoglutarate = (S)-3-methyl-2-oxopentanoate + L-glutamate [RHEA:24801]
